Organism: Daucus carota subsp. Sativus
Source: CarrotCyc enzyme list, placed on PMN pathways by enzyme name (computationally predicted pathway/genome database)

Reactions in order:
1. L-selenocysteine + S-adenosyl-L-methionine => Se-methyl-L-selenocysteine + S-adenosyl-L-homocysteine + H+ (EC 2.1.1.280)
   enzyme: selenocysteine methyltransferase, encoded by DCAR_030677, DCAR_002712, DCAR_023660
2. Se-methyl-L-selenocysteine + H2O => methaneselenol + pyruvate + ammonium (EC 4.4.1.11)
   no enzyme is linked to this step in the database

Genes (3): DCAR_030677, DCAR_002712, DCAR_023660

The pathway described above is: seleno-amino acid detoxification and volatilization III

Identifier: PWY-6933
Synonyms: Se volatilization III; Se-amino acid detoxification and volatilization III; selenium volatilization III; seleno-compound volatilization III; dimethyldiselenide biosynthesis; DMeDSe biosynthesis; DMDSe biosynthesis
Pathway class: Seleno-Amino Acid Detoxification
Linked pathways: L-selenocysteine -> seleno-amino acid biosynthesis (plants)
Evidence in the reference record: computational

Summary (from the reference record of this pathway):
General Background Selenium is an essential micronutrient for animals and humans but has not yet been proven to be an essential micronutrient for land plants [PMID 11683552, 16307305]. There is evidence, however, of Chlamydomonas proteins that contains a selenocysteine residue suggesting that algal species might also require Se0 [PMID 17105189, 12110581]. The health requirement of Se0 for humans and animals can be met by crops and forage plants that contain selenocompounds. Helianthus annuus among the oilseed crops was shown to be a good source for this micronutrient [PMID 15012198]. In addition, there is evidence that certain seleno-compounds, including selenomethylselenocysteine, have anti-carcinogenic properties [PMID 21213327, 14748935]. Despite its importance as a micronutrient, higher concentrations of Se0 are toxic to humans, other animals, and plants largely because transporters and enzymes involved in sulfur and sulfo-compound metabolism can often erroneously substitute Se0 for sulfur and can misincorporate seleno-amino acids into proteins [PMID 21913064, 12753978, 16661781]. In general, plants take up both selenate and selenite from soil. A series of reduction steps converts selenate to selenide / hydrogen selenide and this is assimilated into the seleno-amino acids selenocysteine and selenomethionine [PMID 19309459]. In Se accumulator plants, these seleno-amino acids may be modified to create organic seleno-compounds for storage. Seasonal weeds like Silene gallica and Avena sterilis ludoviciana along with perennial weeds like Cirsium arvense employ this strategy and accumulate high amounts of Se0 [PMID 19800657]. Se accumulation can help to protect plants against attacks by prairie dogs, insects, and fungi (see refs in [PMID 21628258]). Other plants, like Arabidopsis thaliana col generate seleno-compounds as well, but rather than storing them, they transform them into less toxic volatile compounds such as dimethyl diselenide (DMDSe) that can then be released from the plants [PMID 10759525]. This process is also called phytovolatilization [PMID 19656903]. While these strategies directly benefit the plants that employ them, they can also be put to use for the phytoremediation of seleniferous soils that contain dangerously high amounts of Se0. Numerous insights into endogenous seleno-compound metabolism in plants have been gained through efforts to engineer plants that show improved selenium phytoremediation abilities [PMID 15005814, 19800657, 19893365, 17445958, 10759525]. About this pathway To reduce the risk of misincorporating selenocysteine into proteins, this compound can be methylated to form the non-coding seleno-amino acid selenomethylselenocysteine. Some Se hyperaccumulating plants may contain very high levels of this compound. In addition Se-non-accumulators and accumulators may also further metabolize selenomethylselenocysteine to produce the volatile dimethyl diselenide. For example, this compound, and not dimethyl selenide appears to be the only seleno-volatile compound produced by the hyperaccumulator Astragalus bisulcatus whereas both are made by Brassica juncea [PMID 14671009]. The exact steps involved in this pathway have not been elucidated. It is possible that a series of reactions involving first a selenium methylselenocysteine selenoxide intermediate and then a methaneseleniol intermediate are required, similar to the enzymatic steps observed for dimethyldisulfide biosynthesis [PMID 16307305]. It is also possible that some of the selenocysteine can be shunted toward dimethyl selenide production if enzymes such as the bacterial thiopurine methyltransferase are found to occur in plants [PMID 12003960, 16307305]. Selenocysteine may also be used to form L-γ-glutamyl-Se-methylselenocysteine as this compound has been seen to accumulate in Arabidopsis over-expressing a selenocysteine methyltransferase enzyme and natively, in the hyperaccumulator Astragalus bisulcatus [PMID 5370015, 16307305].
